Clusters of the STRING functional association network
Organism: Filifactor alocis ATCC 35896
Each line gives the genes, then the name.

EFE28737.1, EFE28738.1, EFE28739.1, EFE28740.1, EFE28741.1, EFE28742.2, EFE28743.1, EFE28744.1, EFE28745.1, EFE28746.1, EFE28747.1 -> Mixed, incl. DNA alkylation, and DNA topoisomerase III
EFE28739.1, EFE28741.1, EFE28742.2, EFE28743.1, EFE28745.1 -> Mixed, incl. PrgI family protein, and Domain of unknown function DUF4366
EFE28748.1, EFE28749.1, EFE28750.2, ADW16169.1, ADW16170.1 -> Mixed, incl. BRO N-terminal domain, and Domain of unknown function DUF6017
EFE28225.1, EFE28226.1, EFE28227.1, EFE28228.2, EFE28231.1, EFE28234.1, repA, EFE28236.1, EFE28237.1, EFE28238.1, EFE28239.1, trmU, EFE27951.1, EFE27952.1, EFE27953.1, gidB, gidA, EFE27964.1, EFE27965.2, trmE -> Mixed, incl. ParB/Sulfiredoxin, and AAA domain
EFE28237.1, EFE28238.1, trmU, EFE27951.1, EFE27952.1, EFE27953.1, gidB, gidA, EFE27964.1, EFE27965.2, trmE -> Mixed, incl. ParB/Sulfiredoxin, and AAA domain
EFE28237.1, EFE28238.1, EFE27953.1, EFE27964.1, EFE27965.2 -> ParB/Sulfiredoxin, and AAA domain
EFE28225.1, EFE28226.1, EFE28227.1, EFE28228.2, EFE28231.1 -> Mixed, incl. Lipopolysaccharide metabolic process, and FMN
EFE28327.1, EFE28328.2, EFE28329.1, EFE28330.1, EFE28333.1 -> Toxin-antitoxin complex, and MPN domain
EFE28711.1, EFE28712.1, EFE28713.1, EFE28714.1, EFE28715.1, EFE28717.2, EFE28718.1, EFE28719.1, EFE28720.2, EFE28721.1, EFE28722.1, EFE28723.1, EFE28724.1, EFE28725.1, EFE28726.2, EFE28727.1 -> Mixed, incl. YdcP-like superfamily, and Chromosome segregation
EFE28717.2, EFE28718.1, EFE28719.1, EFE28720.2, EFE28721.1, EFE28722.1, EFE28723.1, EFE28724.1, EFE28725.1, EFE28726.2, EFE28727.1 -> Mixed, incl. YdcP-like superfamily, and Cell pole
EFE28717.2, EFE28718.1, EFE28719.1, EFE28720.2, EFE28721.1, EFE28722.1 -> Mixed, incl. Cell pole, and Antirestriction
EFE28711.1, EFE28712.1, EFE28713.1, EFE28714.1, EFE28715.1 -> Mixed, incl. DNA-binding domain superfamily, and Transposon Tn1545/Tn916, excisionase
EFE28344.2, EFE28345.1, EFE28761.1, EFE28762.1, EFE28763.1, ADW16178.1, mdh, EFE29027.1, EFE29028.1, EFE29029.1, EFE29031.2, EFE29064.2, EFE29071.2, EFE29072.2, EFE27874.1, EFE27979.1, EFE27712.1, EFE27713.1, EFE27714.2, EFE27715.1, EFE27716.1, EFE27719.1, EFE27726.2, EFE27728.1, EFE27729.1, EFE27748.1, EFE27749.1, EFE27750.2, EFE27571.1, EFE27572.2, ADW16150.1 -> Mostly uncharacterized, incl. Winged helix DNA-binding domain superfamily, and Domain of unknown function DUF2179
EFE28344.2, EFE28345.1, EFE28761.1, EFE28762.1, EFE28763.1, ADW16178.1, mdh, EFE29027.1, EFE29028.1, EFE29029.1, EFE29031.2, EFE29064.2, EFE29071.2, EFE29072.2, EFE27874.1, EFE27979.1, EFE27726.2, EFE27728.1, EFE27729.1 -> Mixed, incl. GntR, C-terminal, and Domain of unknown function DUF2179
rpoD, EFE28620.1, rpoC, rpoA, rpoB -> RNA polymerase, and Sigma-70 region 3
mdh, EFE29027.1, EFE29028.1, EFE29029.1, EFE29031.2, EFE27979.1, EFE27726.2 -> Mixed, incl. GntR, C-terminal, and Dicarboxylic acid transport
EFE28344.2, EFE28345.1, EFE27874.1, EFE27728.1, EFE27729.1 -> Isochorismatase-like, and Transposon Tn1545/Tn916, excisionase
EFE27712.1, EFE27713.1, EFE27714.2, EFE27715.1, EFE27716.1, EFE27719.1, EFE27748.1, EFE27749.1, EFE27750.2, EFE27571.1, EFE27572.2, ADW16150.1 -> Mixed, incl. Ribonuclease H-like superfamily, and G5 domain
EFE27714.2, EFE27715.1, EFE27716.1, EFE27719.1, ADW16150.1 -> Mixed, incl. Nucleoside recognition, and YqgF/RNase H-like domain
EFE27748.1, EFE27749.1, EFE27750.2, EFE27571.1, EFE27572.2 -> Mixed, incl. Helix-turn-helix domain, and Protein import
EFE29070.1, EFE29109.1, EFE29110.1, EFE29111.1, EFE29113.1, EFE29114.1, EFE29115.1, hsdR, EFE29117.1, EFE29118.2, EFE29119.1, EFE29127.1, EFE29128.1, EFE29129.1, EFE29154.2, EFE27941.1, EFE28016.1, EFE28017.2, EFE28018.1, EFE28035.1, EFE27742.1, EFE27833.1, EFE27834.1, gctA, gctB, hgdC, fldB, hgdB -> Mixed, incl. Cellular amino acid catabolic process, and DNA modification
EFE29070.1, EFE29113.1, EFE29154.2, EFE27941.1, EFE28016.1, EFE28017.2, EFE28018.1, EFE28035.1, EFE27742.1, EFE27833.1, EFE27834.1, gctA, gctB, hgdC, fldB, hgdB -> Mixed, incl. Fermentation, and CoA enzyme activase
EFE29113.1, EFE27941.1, EFE28035.1, EFE27742.1, EFE27833.1, EFE27834.1, gctA, gctB, hgdC, fldB, hgdB -> Mixed, incl. Fermentation, and CoA enzyme activase
gctA, gctB, hgdC, fldB, hgdB -> Fermentation
EFE29070.1, EFE29154.2, EFE28016.1, EFE28017.2, EFE28018.1 -> Mixed, incl. Serine dehydratase alpha chain, and D-Arginine and D-ornithine metabolism
EFE29109.1, EFE29110.1, EFE29111.1, EFE29114.1, EFE29115.1, hsdR, EFE29117.1, EFE29118.2, EFE29119.1, EFE29127.1, EFE29128.1, EFE29129.1 -> Mixed, incl. DNA modification, and Peroxidase
hsdR, EFE29117.1, EFE29118.2, EFE29119.1, EFE29127.1, EFE29128.1, EFE29129.1 -> DNA modification
EFE28631.2, EFE28632.1, EFE28828.2, cat, EFE28991.1, EFE27755.1, EFE27756.1, feoB, EFE27758.1, EFE27759.1, EFE27871.1, EFE27872.1, EFE27873.1 -> Mixed, incl. Ferrous iron transporter FeoA domain, and Ion homeostasis
EFE28828.2, EFE27755.1, EFE27756.1, feoB, EFE27758.1, EFE27759.1 -> Mixed, incl. Ferrous iron transporter FeoA domain, and NUDIX domain
EFE28128.1, EFE29131.1, EFE29132.1, EFE29133.1, EFE29134.1, EFE28036.1, EFE28086.1, EFE28087.2, EFE27783.2, EFE27784.2, EFE27785.1, EFE27786.1, EFE27787.1, EFE27788.1, EFE27789.1, EFE27790.1, EFE27825.1, ADW16148.1 -> Mostly uncharacterized, incl. Amidohydrolase, and Lipid catabolic process
EFE27784.2, EFE27785.1, EFE27786.1, EFE27787.1, EFE27788.1, EFE27789.1, EFE27790.1, ADW16148.1 -> Mixed, incl. DNA alkylation repair enzyme, and Tetratricopeptide repeat
EFE29131.1, EFE29132.1, EFE29133.1, EFE29134.1, EFE28036.1, EFE28086.1, EFE28087.2 -> Mixed, incl. Lipid catabolic process, and Phosphoglucosamine mutase activity
EFE28121.1, EFE28183.1, ysxC, rsfS, EFE28444.2, EFE28466.1, EFE28479.1, EFE28543.1, cgtA, ylqF, EFE28076.2 -> Mixed, incl. Ribosome assembly, and Pseudouridine synthase, RluC/RluD
EFE27597.1, EFE27598.1, EFE27599.1, EFE27600.1, EFE27601.1, EFE27602.1 -> Mixed, incl. Knr4/Smi1-like domain superfamily, and Nitrogen regulatory protein PII/ATP phosphoribosyltransferase, C-terminal
EFE28121.1, ysxC, rsfS, EFE28543.1, ylqF -> Mixed, incl. Pseudouridine synthase, RluC/RluD, and RNA 2-O ribose methyltransferase substrate binding
ADW16139.1, EFE28180.1, EFE28954.1, EFE28983.1, EFE28984.2, EFE28985.1, EFE28988.1, EFE29173.1, EFE29194.1, EFE29195.2, EFE27876.1, EFE27880.2, EFE27881.1, EFE27882.1, EFE27987.2, EFE27991.1, EFE27746.2, EFE27818.1, EFE27819.1, ADW16184.1, ADW16189.1 -> Mixed, incl. Antiporter activity, and Sodium:neurotransmitter symporter
ADW16139.1, EFE28180.1, EFE28983.1, EFE28984.2, EFE28985.1, EFE28988.1, EFE29173.1, EFE27882.1, EFE27991.1, EFE27746.2, EFE27818.1 -> Antiporter activity, and Sodium:neurotransmitter symporter
ADW16139.1, EFE28180.1, EFE29173.1, EFE27991.1, EFE27818.1 -> Xenobiotic transport
EFE28954.1, EFE29194.1, EFE29195.2, EFE27876.1, ADW16184.1 -> Mixed, incl. Protein of unknown function (DUF1292), and Mechanosensitive ion channel activity
EFE29022.1, EFE29023.1, EFE29024.1, ADW16156.1, ADW16157.1, ADW16158.1 -> Mixed, incl. Ferric iron binding, and Protein of unknown function DUF3847
